L-lysine degradation via saccharopine pathway in Aristophania vespae

Class: Amino-acid degradation. Proteins placed by automatic annotation (unreviewed entries).

Sub-pathway: glutaryl-CoA from L-lysine
Step 6 of 6: dihydrolipoyllysine-residue succinyltransferase (EC 2.3.1.61). Genes: sucB (GT348_08520, A0A6P1NKU6)
  N(6)-[(R)-dihydrolipoyl]-L-lysyl-[protein] + succinyl-CoA = N(6)-[(R)-S(8)-succinyldihydrolipoyl]-L-lysyl-[protein] + CoA [RHEA:15213]
